L-tryptophan biosynthesis in Puniceibacterium sediminis

Class: Amino-acid biosynthesis. Proteins placed by automatic annotation (unreviewed entries).

Sub-pathway: L-tryptophan from chorismate
Step 1 of 5: anthranilate synthase (EC 4.1.3.27). Genes: trpE (SAMN06265370_11156, A0A238XJ18)
  chorismate + L-glutamine = anthranilate + pyruvate + L-glutamate + H(+) [RHEA:21732]
Step 2 of 5: anthranilate phosphoribosyltransferase (EC 2.4.2.18). Genes: trpD (SAMN06265370_104101, A0A238W2X6)
  N-(5-phospho-beta-D-ribosyl)anthranilate + diphosphate = 5-phospho-alpha-D-ribose 1-diphosphate + anthranilate [RHEA:11768]
Step 3 of 5: phosphoribosylanthranilate isomerase (EC 5.3.1.24). Genes: trpF (SAMN06265370_102155, A0A238VHD3)
  N-(5-phospho-beta-D-ribosyl)anthranilate = 1-(2-carboxyphenylamino)-1-deoxy-D-ribulose 5-phosphate [RHEA:21540]
Step 4 of 5: indole-3-glycerol-phosphate synthase (EC 4.1.1.48). Genes: trpC (SAMN06265370_104103, A0A238W3L3)
  1-(2-carboxyphenylamino)-1-deoxy-D-ribulose 5-phosphate + H(+) = (1S,2R)-1-C-(indol-3-yl)glycerol 3-phosphate + CO2 + H2O [RHEA:23476]
Step 5 of 5: tryptophan synthase (EC 4.2.1.20). Genes: trpB (SAMN06265370_11341, A0A238XUA0), trpA (SAMN06265370_11329, A0A238XVD1)
  (1S,2R)-1-C-(indol-3-yl)glycerol 3-phosphate + L-serine = D-glyceraldehyde 3-phosphate + L-tryptophan + H2O [RHEA:10532]
